Organism: Symbiodinium pilosum. Proteins placed by automatic annotation (unreviewed entries).

Other members. Genes: strB1 (SPIL2461_LOCUS18373, A0A812WHC1)

Pathway: creatine biosynthesis (amine and polyamine biosynthesis) in Symbiodinium pilosum.
